Hexose metabolism in Cathartes aura

Class: Carbohydrate metabolism. Proteins placed by automatic annotation (unreviewed entries).

Member: aldose 1-epimerase (EC 5.1.3.3). Genes: N323_01696 (A0A091LLU6)
  alpha-D-glucose = beta-D-glucose [RHEA:10264]
  alpha-D-galactose = beta-D-galactose [RHEA:28675]
Member: hexokinase (EC 2.7.1.1); glucokinase (EC 2.7.1.2). Genes: N323_03651 (A0A091L4L9), N323_03634 (A0A091L6K3)
  D-glucose + ATP = D-glucose 6-phosphate + ADP + H(+) [RHEA:17825]
  a D-hexose + ATP = a D-hexose 6-phosphate + ADP + H(+) [RHEA:22740]
  D-fructose + ATP = D-fructose 6-phosphate + ADP + H(+) [RHEA:16125]
